A KEGG organism pathway
Organism: Chlorobium phaeovibrioides (Prokaryotes > Bacteria > Chlorobiota > Chlorobium)
Derived from the reference map by orthology, which does not show that the pathway is active here.

Reactions
Succinate semialdehyde => Succinate. Succinate semialdehyde + NAD+ + H2O <=> Succinate + NADH + H+ (R00713, EC 1.2.1.16). Catalysed by succinate-semialdehyde dehydrogenase / glutarate-semialdehyde dehydrogenase: Cvib_0412.
Succinate semialdehyde => Succinate. Succinate semialdehyde + NADP+ + H2O <=> Succinate + NADPH + H+ (R00714, EC 1.2.1.16, 1.2.1.79). Catalysed by succinate-semialdehyde dehydrogenase / glutarate-semialdehyde dehydrogenase: Cvib_0412.
L-Glutamate <=> Ammonia + 2-Oxoglutarate. L-Glutamate + NADP+ + H2O <=> 2-Oxoglutarate + Ammonia + NADPH + H+ (R00248, EC 1.4.1.13). Catalysed by glutamate synthase (NADPH) large chain: Cvib_0558; glutamate synthase (NADPH) small chain: Cvib_0559, Cvib_1478.
L-Glutamine + 2-Oxoglutarate => L-Glutamate. 2 L-Glutamate + NADP+ <=> L-Glutamine + 2-Oxoglutarate + NADPH + H+ (R00114, EC 1.4.1.13). Catalysed by glutamate synthase (NADPH) large chain: Cvib_0558; glutamate synthase (NADPH) small chain: Cvib_0559, Cvib_1478.
L-Glutamate => L-Glutamine. ATP + L-Glutamate + Ammonia <=> ADP + Orthophosphate + L-Glutamine (R00253, EC 6.3.1.2). Catalysed by glutamine synthetase: Cvib_1230.
L-Glutamine => Ammonia + L-Glutamate. L-Glutamine + H2O <=> L-Glutamate + Ammonia (R00256, EC 3.5.1.2, 6.3.5.5). Catalysed by carbamoyl-phosphate synthase large subunit: Cvib_1383, Cvib_1440; carbamoyl-phosphate synthase small subunit: Cvib_0222; phosphoribosylformylglycinamidine synthase subunit PurQ / glutaminase: Cvib_0728.
L-Glutamine => Carbamoyl phosphate. 2 ATP + L-Glutamine + HCO3- + H2O <=> 2 ADP + Orthophosphate + L-Glutamate + Carbamoyl phosphate (R00575, EC 6.3.5.5). Catalysed by carbamoyl-phosphate synthase large subunit: Cvib_1383, Cvib_1440; carbamoyl-phosphate synthase small subunit: Cvib_0222.
L-Glutamine => D-Glucosamine 6-phosphate. L-Glutamine + D-Fructose 6-phosphate <=> L-Glutamate + D-Glucosamine 6-phosphate (R00768, EC 2.6.1.16). Catalysed by glutamine---fructose-6-phosphate transaminase (isomerizing): Cvib_0141.
L-Glutamine => 5-Phosphoribosylamine. 5-Phosphoribosylamine + Diphosphate + L-Glutamate <=> L-Glutamine + 5-Phospho-alpha-D-ribose 1-diphosphate + H2O (R01072, EC 2.4.2.14). Catalysed by amidophosphoribosyltransferase: Cvib_0477.
Pyruvate => L-Alanine. L-Alanine + NAD+ + H2O <=> Pyruvate + Ammonia + NADH + H+ (R00396, EC 1.4.1.1). Catalysed by alanine dehydrogenase: Cvib_1152.
L-Aspartate <=> Oxaloacetate. L-Aspartate + 2-Oxoglutarate <=> Oxaloacetate + L-Glutamate (R00355, EC 2.6.1.1). Catalysed by aspartate aminotransferase: Cvib_0768.
L-Aspartate => Oxaloacetate. L-Aspartate + H2O + Oxygen <=> Oxaloacetate + Ammonia + Hydrogen peroxide (R00357, EC 1.4.3.16). Catalysed by L-aspartate oxidase: Cvib_1210.
L-Aspartate <=> L-Asparagine. ATP + L-Aspartate + L-Glutamine + H2O <=> AMP + Diphosphate + L-Asparagine + L-Glutamate (R00578, EC 6.3.5.4). Catalysed by asparagine synthase (glutamine-hydrolysing): Cvib_0642.
L-Aspartate => N6-(1,2-Dicarboxyethyl)-AMP. GTP + IMP + L-Aspartate <=> GDP + Orthophosphate + N6-(1,2-Dicarboxyethyl)-AMP (R01135, EC 6.3.4.4). Catalysed by adenylosuccinate synthase: Cvib_0279.
N6-(1,2-Dicarboxyethyl)-AMP => Fumarate. N6-(1,2-Dicarboxyethyl)-AMP <=> Fumarate + AMP (R01083, EC 4.3.2.2). Catalysed by adenylosuccinate lyase: Cvib_0800.
L-Aspartate => N-Carbamoyl-L-aspartate. Carbamoyl phosphate + L-Aspartate <=> Orthophosphate + N-Carbamoyl-L-aspartate (R01397, EC 2.1.3.2). Catalysed by aspartate carbamoyltransferase catalytic subunit: Cvib_0548.
L-Aspartate => N-(L-Arginino)succinate. ATP + L-Citrulline + L-Aspartate <=> AMP + Diphosphate + N-(L-Arginino)succinate (R01954, EC 6.3.4.5). Catalysed by argininosuccinate synthase: Cvib_0882.
N-(L-Arginino)succinate => Fumarate. N-(L-Arginino)succinate <=> Fumarate + L-Arginine (R01086, EC 4.3.2.1). Catalysed by argininosuccinate lyase: Cvib_0883.

This pathway is Alanine, aspartate and glutamate metabolism - Chlorobium phaeovibrioides.
KEGG pathway pvi00250
Class: Metabolism > Amino acid metabolism
